Complex: Predicted complex KRABD4-KRABD5-TRIM28-ZNF124 and others
Organism: Homo sapiens
Complex Portal accession: CPX-21048

Components:
ZNF33B (Zinc finger protein 33B, UniProt Q06732)
TRIM28 (Transcription intermediary factor 1-beta, UniProt Q13263)
ZNF124 (Zinc finger protein 124, UniProt Q15973)
ZNF674 (Zinc finger protein 674, UniProt Q2M3X9)
KRABD4 (KRAB domain-containing protein 4, UniProt Q5JUW0)
KRABD5 (KRAB domain-containing protein 5, UniProt Q7Z2F6)

hu.MAP: huMAP3_07066.1
Evidence: machine learning method evidence used in automatic assertion (ECO:0008004)